Organism: Granulicella rosea. Proteins placed by automatic annotation (unreviewed entries).

Sub-pathway: sirohydrochlorin from precorrin-2
Step 1 of 1: precorrin-2 dehydrogenase (EC 1.3.1.76). Genes: SAMN05421770_102495 (A0A239HPS9)
  precorrin-2 + NAD(+) = sirohydrochlorin + NADH + 2 H(+) [RHEA:15613]

Pathway: siroheme biosynthesis (porphyrin-containing compound metabolism) in Granulicella rosea.
